IMP biosynthesis via de novo pathway in Natronorubrum daqingense

Class: Purine metabolism. Proteins placed by automatic annotation (unreviewed entries).

Sub-pathway: 5-amino-1-(5-phospho-D-ribosyl)imidazole from N(2)-formyl-N(1)-(5-phospho-D-ribosyl)glycinamide
Step 1 of 2: phosphoribosylformylglycinamidine synthase (EC 6.3.5.3). Genes: purL (SAMN05421809_0263, A0A1N6XZ61), purS (SAMN05421809_0968, A0A1N6ZYZ0)
  N(2)-formyl-N(1)-(5-phospho-beta-D-ribosyl)glycinamide + L-glutamine + ATP + H2O = 2-formamido-N(1)-(5-O-phospho-beta-D-ribosyl)acetamidine + L-glutamate + ADP + phosphate + H(+) [RHEA:17129]
Step 1 of 2: phosphoribosylformylglycinamidine synthase (EC 6.3.5.3); glutaminase (EC 3.5.1.2). Genes: purQ (SAMN05421809_0967, A0A1N6ZYX9)
  N(2)-formyl-N(1)-(5-phospho-beta-D-ribosyl)glycinamide + L-glutamine + ATP + H2O = 2-formamido-N(1)-(5-O-phospho-beta-D-ribosyl)acetamidine + L-glutamate + ADP + phosphate + H(+) [RHEA:17129]
  L-glutamine + H2O = L-glutamate + NH4(+) [RHEA:15889]
Step 2 of 2: phosphoribosylformylglycinamidine cyclo-ligase (EC 6.3.3.1). Genes: purM (SAMN05421809_0198, A0A1N6XRN4)
  2-formamido-N(1)-(5-O-phospho-beta-D-ribosyl)acetamidine + ATP = 5-amino-1-(5-phospho-beta-D-ribosyl)imidazole + ADP + phosphate + H(+) [RHEA:23032]

Sub-pathway: 5-amino-1-(5-phospho-D-ribosyl)imidazole-4-carboxylate from 5-amino-1-(5-phospho-D-ribosyl)imidazole (N5-CAIR route)
Step 1 of 2: 5-(carboxyamino)imidazole ribonucleotide synthase (EC 6.3.4.18). Genes: purK (SAMN05421809_0446, A0A1N6YHQ9)
  5-amino-1-(5-phospho-beta-D-ribosyl)imidazole + hydrogencarbonate + ATP = 5-carboxyamino-1-(5-phospho-D-ribosyl)imidazole + ADP + phosphate + 2 H(+) [RHEA:19317]
Step 2 of 2: 5-(carboxyamino)imidazole ribonucleotide mutase (EC 5.4.99.18). Genes: purE (SAMN05421809_0445, A0A1N6YHT0)
  5-carboxyamino-1-(5-phospho-D-ribosyl)imidazole + H(+) = 5-amino-1-(5-phospho-D-ribosyl)imidazole-4-carboxylate [RHEA:13193]

Sub-pathway: 5-amino-1-(5-phospho-D-ribosyl)imidazole-4-carboxamide from 5-amino-1-(5-phospho-D-ribosyl)imidazole-4-carboxylate
Step 2 of 2: adenylosuccinate lyase (EC 4.3.2.2). Genes: SAMN05421809_0876 (A0A1N6ZQJ2)
  (2S)-2-[5-amino-1-(5-phospho-beta-D-ribosyl)imidazole-4-carboxamido]succinate = 5-amino-1-(5-phospho-beta-D-ribosyl)imidazole-4-carboxamide + fumarate [RHEA:23920]
  N(6)-(1,2-dicarboxyethyl)-AMP = fumarate + AMP [RHEA:16853]

Sub-pathway: IMP from 5-formamido-1-(5-phospho-D-ribosyl)imidazole-4-carboxamide
Step 1 of 1: IMP cyclohydrolase (EC 3.5.4.10). Genes: purO (SAMN05421809_3092, A0A1N7F899)
  IMP + H2O = 5-formamido-1-(5-phospho-D-ribosyl)imidazole-4-carboxamide [RHEA:18445]

Sub-pathway: N(1)-(5-phospho-D-ribosyl)glycinamide from 5-phospho-alpha-D-ribose 1-diphosphate
Step 1 of 2: amidophosphoribosyltransferase (EC 2.4.2.14). Genes: purF (SAMN05421809_1448, A0A1N7C037)
  5-phospho-beta-D-ribosylamine + L-glutamate + diphosphate = 5-phospho-alpha-D-ribose 1-diphosphate + L-glutamine + H2O [RHEA:14905]
Step 2 of 2: phosphoribosylamine--glycine ligase (EC 6.3.4.13). Genes: purD (SAMN05421809_0150, A0A1N6XLM1)
  5-phospho-beta-D-ribosylamine + glycine + ATP = N(1)-(5-phospho-beta-D-ribosyl)glycinamide + ADP + phosphate + H(+) [RHEA:17453]

Not placed at a step:
Other members. Genes: SAMN05421809_1885 (A0A1N7CUG1)
